# Lysine biosynthesis - Micromonospora terminaliae
KEGG pathway mtem00300
Organism: Micromonospora terminaliae (Prokaryotes > Bacteria > Actinomycetota > Micromonospora)
Projected from a reference pathway through KEGG orthologs, so not all of it need apply to this organism.
Class: Metabolism > Amino acid metabolism

## Lysine biosynthesis, succinyl-DAP pathway, aspartate => lysine (module M00016, complete in this genome)
(1) L-Aspartate => 4-Phospho-L-aspartate. ATP + L-Aspartate <=> ADP + 4-Phospho-L-aspartate (R00480, EC 2.7.2.4). Catalysed by aspartate kinase: GCE86_24380.
(2) 4-Phospho-L-aspartate => L-Aspartate 4-semialdehyde. L-Aspartate 4-semialdehyde + Orthophosphate + NADP+ <=> 4-Phospho-L-aspartate + NADPH + H+ (R02291, EC 1.2.1.11). Catalysed by aspartate-semialdehyde dehydrogenase: GCE86_19820, GCE86_24375.
(3) L-Aspartate 4-semialdehyde => (2S,4S)-4-Hydroxy-2,3,4,5-tetrahydrodipicolinate. L-Aspartate 4-semialdehyde + Pyruvate <=> (2S,4S)-4-Hydroxy-2,3,4,5-tetrahydrodipicolinate + H2O (R10147, EC 4.3.3.7). Catalysed by 4-hydroxy-tetrahydrodipicolinate synthase: dapA (GCE86_01650).
(4) (2S,4S)-4-Hydroxy-2,3,4,5-tetrahydrodipicolinate => 2,3,4,5-Tetrahydrodipicolinate. 2,3,4,5-Tetrahydrodipicolinate + NAD+ + H2O <=> (2S,4S)-4-Hydroxy-2,3,4,5-tetrahydrodipicolinate + NADH + H+ (R04198, EC 1.17.1.8). Catalysed by 4-hydroxy-tetrahydrodipicolinate reductase: GCE86_01575. Alternatively: 2,3,4,5-Tetrahydrodipicolinate + NADP+ + H2O <=> (2S,4S)-4-Hydroxy-2,3,4,5-tetrahydrodipicolinate + NADPH + H+ (R04199, EC 1.17.1.8). Catalysed by 4-hydroxy-tetrahydrodipicolinate reductase: GCE86_01575.
(5) 2,3,4,5-Tetrahydrodipicolinate => N-Succinyl-2-L-amino-6-oxoheptanedioate. Succinyl-CoA + 2,3,4,5-Tetrahydrodipicolinate + H2O <=> CoA + N-Succinyl-2-L-amino-6-oxoheptanedioate (R04365, EC 2.3.1.117). Catalysed by 2,3,4,5-tetrahydropyridine-2,6-dicarboxylate N-succinyltransferase: dapD (GCE86_21155).
(6) N-Succinyl-2-L-amino-6-oxoheptanedioate <=> N-Succinyl-LL-2,6-diaminoheptanedioate. N-Succinyl-LL-2,6-diaminoheptanedioate + 2-Oxoglutarate <=> N-Succinyl-2-L-amino-6-oxoheptanedioate + L-Glutamate (R04475, EC 2.6.1.17). Catalysed by acetylornithine/N-succinyldiaminopimelate aminotransferase: GCE86_05335; N-succinyldiaminopimelate aminotransferase: GCE86_21835.
(7) N-Succinyl-LL-2,6-diaminoheptanedioate => LL-2,6-Diaminoheptanedioate. N-Succinyl-LL-2,6-diaminoheptanedioate + H2O <=> Succinate + LL-2,6-Diaminoheptanedioate (R02734, EC 3.5.1.18). Catalysed by succinyl-diaminopimelate desuccinylase: GCE86_21150.
(8) LL-2,6-Diaminoheptanedioate <=> meso-2,6-Diaminoheptanedioate (R02735, EC 5.1.1.7). Catalysed by diaminopimelate epimerase: GCE86_01940.
(9) meso-2,6-Diaminoheptanedioate => L-Lysine. meso-2,6-Diaminoheptanedioate <=> L-Lysine + CO2 (R00451, EC 4.1.1.20). Catalysed by diaminopimelate decarboxylase: lysA (GCE86_20405).

## Further reactions
  2-Oxoadipate <=> L-2-Aminoadipate. L-2-Aminoadipate + 2-Oxoglutarate <=> 2-Oxoadipate + L-Glutamate (R01939, EC 2.6.1.39). Catalysed by 2-aminoadipate transaminase: GCE86_24915, GCE86_25535.
  meso-2,6-Diaminoheptanedioate => UDP-N-acetylmuramoyl-L-alanyl-gamma-D-glutamyl-meso-2,6-diaminopimelate. ATP + UDP-N-acetylmuramoyl-L-alanyl-D-glutamate + meso-2,6-Diaminoheptanedioate <=> ADP + Orthophosphate + UDP-N-acetylmuramoyl-L-alanyl-gamma-D-glutamyl-meso-2,6-diaminopimelate (R02788, EC 6.3.2.13). Catalysed by UDP-N-acetylmuramoyl-L-alanyl-D-glutamate--2,6-diaminopimelate ligase: GCE86_16715.
  UDP-N-acetylmuramoyl-L-alanyl-gamma-D-glutamyl-meso-2,6-diaminopimelate => UDP-N-acetylmuramoyl-L-alanyl-D-glutamyl-6-carboxy-L-lysyl-D-alanyl-D-alanine. ATP + UDP-N-acetylmuramoyl-L-alanyl-gamma-D-glutamyl-meso-2,6-diaminopimelate + D-Alanyl-D-alanine <=> ADP + Orthophosphate + UDP-N-acetylmuramoyl-L-alanyl-D-glutamyl-6-carboxy-L-lysyl-D-alanyl-D-alanine (R04617, EC 6.3.2.10). Catalysed by UDP-N-acetylmuramoyl-tripeptide--D-alanyl-D-alanine ligase: murF (GCE86_16710).
  L-Homoserine <=> L-Aspartate 4-semialdehyde. L-Homoserine + NAD+ <=> L-Aspartate 4-semialdehyde + NADH + H+ (R01773, EC 1.1.1.3). Catalysed by homoserine dehydrogenase: GCE86_20400.
  L-Homoserine <=> L-Aspartate 4-semialdehyde. L-Homoserine + NADP+ <=> L-Aspartate 4-semialdehyde + NADPH + H+ (R01775, EC 1.1.1.3). Catalysed by homoserine dehydrogenase: GCE86_20400.

## Modules complete in this genome
  Lysine biosynthesis, succinyl-DAP pathway, aspartate => lysine (M00016)
